Glycine, serine, alanine, and threonine metabolism in Leisingera methylohalidivorans DSM 14336 DSM 14336 MB2
Subsystem of EMBL GEMs Leisingera methylohalidivorans DSM 14336 DSM 14336 MB2, a genome-scale metabolic model of Leisingera methylohalidivorans DSM 14336 DSM 14336 MB2. It holds 4 reactions and 5 genes.
The model file names no subsystems; reactions are grouped by the subsystem or pathway that their identifiers have in BiGG, VMH, KEGG or MetaCyc, so a group may be only a fragment of its pathway.

- L-2-Amino-3-oxobutanoate + Coenzyme A → Acetyl-CoA + Glycine in the cytosol. Glycine C acetyltransferase  irreversible (EC 2.3.1.37), encoded by WP_024092325.1.
- L-Homoserine + Nicotinamide adenine dinucleotide ⇌ L-Aspartate 4-semialdehyde + H+ + Nicotinamide adenine dinucleotide - reduced in the cytosol. HSDx (EC 1.1.1.3), encoded by WP_024090862.1.
- L-Allo-threonine → Acetaldehyde + Glycine in the cytosol. L-allo-Threonine Aldolase (EC 4.1.2.5), encoded by WP_024088823.1 or WP_024089257.1 or WP_024089692.1.
- L-Threonine → Acetaldehyde + Glycine in the cytosol. Threonine aldolase (EC 4.1.2.5), encoded by WP_024088823.1 or WP_024089257.1 or WP_024089692.1.

Genes: WP_024092325.1, WP_024090862.1, WP_024088823.1, WP_024089257.1, WP_024089692.1